5-phospho-alpha-D-ribose 1-diphosphate biosynthesis in Fulvimarina pelagi HTCC2506

Class: Metabolic intermediate biosynthesis. Proteins placed by automatic annotation (unreviewed entries).

Member: phosphopentomutase (EC 5.4.2.7). Genes: deoB (FP2506_10996, Q0G4P7)
  2-deoxy-alpha-D-ribose 1-phosphate = 2-deoxy-D-ribose 5-phosphate [RHEA:27658]
  alpha-D-ribose 1-phosphate = D-ribose 5-phosphate [RHEA:18793]
